# Bacillus sp. FJAT-42376

Carbohydrate-active enzymes of this genome, by CAZy family (locus or protein name [GenBank protein]).
Taxonomy ID: 2014076
Lineage: cellular organisms; Bacteria; Bacillati; Bacillota; Bacilli; Caryophanales; Bacillaceae; Bacillus; unclassified Bacillus (in: firmicutes)
Glycoside Hydrolases (GH) in 37 proteins; GlycosylTransferases (GT) in 44 proteins; Polysaccharide Lyases (PL) in 4 proteins; Carbohydrate Esterases (CE) in 8 proteins; Carbohydrate-Binding Modules (CBM) in 24 proteins

GH1 (1): CEF21_01460 [AZB41112.1]
GH3 (1): CEF21_12765 [AZB43105.1]
GH13 (7): CEF21_00940 [AZB41019.1]; CEF21_06710 [AZB42009.1]; CEF21_08475 [AZB42321.1]; CEF21_18760 (AmyS) [AZB44170.1]; CEF21_01330 [AZB41090.1]; CEF21_18915 [AZB44196.1]; CEF21_04750 (TreC) [AZB41662.1]
GH16+CBM4+CBM4+CBM6 (1): CEF21_01465 [AZB41113.1]
GH18 (1): CEF21_18815 [AZB44949.1]
GH23 (1): CEF21_08790 [AZB42379.1]
GH27+CBM35+CBM61 (1): CEF21_07320 [AZB42116.1]
GH31 (1): CEF21_06670 [AZB42001.1]
GH32 (2): CEF21_05675 [AZB41833.1]; CEF21_03415 [AZB44720.1]
GH35 (1): CEF21_07840 [AZB42205.1]
GH36 (1): CEF21_07845 [AZB42206.1]
GH38 (1): CEF21_04900 [AZB41689.1]
GH42 (1): CEF21_00625 [AZB40967.1]
GH66 (1): CEF21_06665 [AZB42000.1]
GH68 (1): CEF21_03420 [AZB41426.1]
GH73 (1): CEF21_14765 [AZB43464.1]
GH88 (1): CEF21_10535 [AZB42693.1]
GH91 (1): CEF21_05115 [AZB41729.1]
GH170 (1): CEF21_12775 [AZB43106.1]
GH171 (1): CEF21_12760 [AZB43104.1]
GH176 (1): CEF21_09200 [AZB42451.1]
GHnc (3): CEF21_18820 [AZB44950.1]; CEF21_17485 [AZB43961.1]; CEF21_07280 [AZB42108.1]
GT1 (1): CEF21_05275 [AZB41759.1]
GT2 (10): CEF21_08725 [AZB42368.1]; CEF21_21155 [AZB44590.1]; CEF21_09885 [AZB42571.1]; CEF21_05795 [AZB41854.1]; CEF21_15465 [AZB43591.1]; CEF21_13415 [AZB43221.1]; CEF21_13495 [AZB43236.1]; CEF21_09895 [AZB42573.1]; CEF21_00610 [AZB40964.1]; CEF21_19845 [AZB44972.1]
GT4 (14): CEF21_15450 [AZB43588.1]; CEF21_18005 [AZB44058.1]; CEF21_17815 (fragment) [AZB44022.1]; CEF21_17465 [AZB43957.1]; CEF21_15475 [AZB43593.1]; CEF21_21530 (fragment) [AZB44997.1]; CEF21_15470 [AZB43592.1]; CEF21_21550 [AZB44666.1]; CEF21_13450 [AZB43228.1]; CEF21_21160 [AZB44591.1]; CEF21_08720 [AZB42367.1]; CEF21_15630 [AZB43622.1]; CEF21_13490 [AZB44865.1]; CEF21_13935 (BshA) [AZB43313.1]
GT5 (1): CEF21_18305 (GlgA) [AZB44112.1]
GT28 (3): CEF21_13670 [AZB43264.1]; CEF21_11335 (MurG) [AZB42840.1]; CEF21_19860 [AZB44364.1]
GT32 (1): CEF21_15455 [AZB43589.1]
GT35 (1): CEF21_18300 [AZB44111.1]
GT51 (6): CEF21_17445 [AZB43953.1]; CEF21_07695 [AZB42179.1]; CEF21_13865 [AZB43300.1]; CEF21_00510 [AZB40949.1]; CEF21_19040 [AZB44219.1]; CEF21_08080 [AZB42250.1]
GT119 (3): CEF21_10310 [AZB42651.1]; CEF21_11330 (SpovE) [AZB42839.1]; CEF21_11095 (FtsW) [AZB42798.1]
GT122 (1): CEF21_15460 [AZB43590.1]
GT132 (1): CEF21_20960 [AZB44555.1]
GTnc (1): CEF21_21165 [AZB44592.1]
GTnc+GTnc (1): CEF21_13410 [AZB43220.1]
PL17 (1): CEF21_18070 [AZB44070.1]
PL33 (1): CEF21_16330 [AZB43752.1]
PLnc (1): CEF21_16355 [AZB43755.1]
CE4 (5): CEF21_05190 [AZB41744.1]; CEF21_12110 [AZB42985.1]; CEF21_07505 [AZB42149.1]; CEF21_02570 (PdaB) [AZB41297.1]; CEF21_05035 (PdaA) [AZB41714.1]
CE7 (2): CEF21_04915 [AZB41692.1]; CEF21_07790 [AZB42197.1]
CE9 (1): CEF21_05925 (NagA) [AZB41878.1]
CBM11+CBM11+PL17 (1): CEF21_10540 [AZB42694.1]
CBM34+GH13 (2): CEF21_08455 [AZB42317.1]; CEF21_00945 [AZB41020.1]
CBM41+CBM48+GH13+CBM48+GH13 (1): CEF21_13990 (PulA) [AZB43322.1]
CBM48+GH13 (1): CEF21_18320 (GlgB) [AZB44115.1]
CBM50 (8): CEF21_14405 [AZB43400.1]; CEF21_12430 [AZB43044.1]; CEF21_14240 [AZB43369.1]; CEF21_16765 (SpoviD) [AZB43826.1]; CEF21_04485 [AZB41616.1]; CEF21_04575 [AZB41631.1]; CEF21_01400 [AZB41104.1]; CEF21_10150 [AZB42619.1]
CBM50+CBM50 (1): CEF21_18290 [AZB44109.1]
CBM50+CBM50+CBM50 (1): CEF21_13185 [AZB43179.1]
CBM50+CBM50+GH18 (1): CEF21_01740 [AZB41160.1]
CBM54 (1): CEF21_21410 [AZB44640.1]
CBM68+CBM48+GH13 (1): CEF21_17630 (PulA) [AZB43990.1]